# Coenzyme metabolism > FMN/FAD biosynthesis

Organism: Ceratophyllum demersum
Source: MapMan bin assignment (PLAZA 5.0)

Coenzyme metabolism > FMN/FAD biosynthesis > ribitol kinase (1):
- CDE04G1293

Coenzyme metabolism > FMN/FAD biosynthesis > FMN hydrolase (2):
CDE02G0053 CDE09G0666

Coenzyme metabolism > FMN/FAD biosynthesis > FAD synthetase (RibF) (1):
- CDE02G4670

Coenzyme metabolism > FMN/FAD biosynthesis > FAD pyrophosphatase (2):
- CDE05G1067
- CDE05G2791

Coenzyme metabolism > FMN/FAD biosynthesis > monofunctional GTP cyclohydrolase II (RibA) (1):
- CDE09G0727

Coenzyme metabolism > FMN/FAD biosynthesis > bifunctional GTP cyclohydrolase II (RibA) and DHBP synthase (RibB) (3):
- CDE10G0588
- CDE06G1453
- CDE03G0373

Coenzyme metabolism > FMN/FAD biosynthesis > pyrimidine reductase (PyrR) (1):
CDE05G3244

Coenzyme metabolism > FMN/FAD biosynthesis > pyrimidine phosphatase (PyrP) (2):
CDE02G2404 CDE06G2119

Coenzyme metabolism > FMN/FAD biosynthesis > lumazine synthase (RibE) (1):
- CDE09G0590

Coenzyme metabolism > FMN/FAD biosynthesis > riboflavin synthase (RibC) (2):
- CDE02G0464
- CDE09G0563

Coenzyme metabolism > FMN/FAD biosynthesis > riboflavin kinase (1):
CDE02G1461

Identifier: 7.10
Parent bin: Coenzyme metabolism
Child terms with annotated genes: Coenzyme metabolism > FMN/FAD biosynthesis > ribitol kinase (1); Coenzyme metabolism > FMN/FAD biosynthesis > FMN hydrolase (2); Coenzyme metabolism > FMN/FAD biosynthesis > FAD synthetase (RibF) (1); Coenzyme metabolism > FMN/FAD biosynthesis > FAD pyrophosphatase (2); Coenzyme metabolism > FMN/FAD biosynthesis > monofunctional GTP cyclohydrolase II (RibA) (1); Coenzyme metabolism > FMN/FAD biosynthesis > bifunctional GTP cyclohydrolase II (RibA) and DHBP synthase (RibB) (3); Coenzyme metabolism > FMN/FAD biosynthesis > pyrimidine reductase (PyrR) (1); Coenzyme metabolism > FMN/FAD biosynthesis > pyrimidine phosphatase (PyrP) (2); Coenzyme metabolism > FMN/FAD biosynthesis > lumazine synthase (RibE) (1); Coenzyme metabolism > FMN/FAD biosynthesis > riboflavin synthase (RibC) (2); Coenzyme metabolism > FMN/FAD biosynthesis > riboflavin kinase (1)
